EMBL GEMs Anaerolinea thermolimosa IMO 1: Central Metabolism
Organism: Anaerolinea thermolimosa IMO 1
5 reactions and 7 genes.
The model file names no subsystems; reactions are grouped by the subsystem or pathway that their identifiers have in BiGG, VMH, KEGG or MetaCyc, so a group may be only a fragment of its pathway.

- Butanoyl-CoA <=> Isobutyryl-CoA in the cytosol. Isobutyryl-CoA mutase (EC 5.4.99.13), encoded by WP_062193142.1 and WP_062193336.1.
- Myo-Inositol + NAD+ => H+ + NADH + 2-Inosose in the cytosol. Inositol 2-dehydrogenase (EC 1.1.1.18), encoded by WP_062193485.1 or WP_062195585.1.
- Acetoacetate + Succinyl-CoA => Acetoacetyl-CoA + Succinate in the cytosol. 3-oxoacid CoA-transferase (Succinyl-CoA: acetoacetate) (EC 2.8.3.5), encoded by WP_062194429.1.
- CoA + Pyruvate + Ferredoxin (oxidized form 4:2) => Acetyl-CoA + CO2 + H+ + Ferredoxin (reduced form 4:2) in the cytosol. Pyruvate synthase, encoded by WP_062195886.1.
- ATP + Phosphate + Pyruvate => AMP + H+ + Phosphoenolpyruvate + Diphosphate in the cytosol. Pyruvate,phosphate dikinase. (EC 2.7.9.1), encoded by WP_084001144.1.